# Redox homeostasis > tocopherol biosynthesis > gamma-tocopherol methyltransferase (VTE4/TMT)

Organism: Chlamydomonas reinhardtii
Source: MapMan bin assignment (PLAZA 5.0)

Genes assigned to this bin (2):
- CHLRE_14g624350v5 (uncharacterized protein)
- CHLRE_09g393400v5 (uncharacterized protein)

Identifier: 10.6.6
Parent bin: Redox homeostasis > tocopherol biosynthesis
